CMP-3-deoxy-D-manno-octulosonate biosynthesis in Salinisphaera shabanensis E1L3A

Class: Nucleotide-sugar biosynthesis. Proteins placed by automatic annotation (unreviewed entries).

Sub-pathway: CMP-3-deoxy-D-manno-octulosonate from 3-deoxy-D-manno-octulosonate and CTP
Step 1 of 1: 3-deoxy-manno-octulosonate cytidylyltransferase (EC 2.7.7.38). Genes: kdsB (SSPSH_003673, U2EHG2)
  3-deoxy-alpha-D-manno-oct-2-ulosonate + CTP = CMP-3-deoxy-beta-D-manno-octulosonate + diphosphate [RHEA:23448]
